L-methionine biosynthesis via de novo pathway in Niveispirillum lacus

Class: Amino-acid biosynthesis. Proteins placed by automatic annotation (unreviewed entries).

Sub-pathway: L-homocysteine from O-succinyl-L-homoserine
Step 1 of 1. Genes: metZ (CHU95_06980, A0A255Z3D2)
  O-succinyl-L-homoserine + hydrogen sulfide = L-homocysteine + succinate [RHEA:27826]

Sub-pathway: L-homoserine from L-aspartate
Step 1 of 3: aspartate kinase (EC 2.7.2.4). Genes: CHU95_08570 (A0A255Z1B9)
  L-aspartate + ATP = 4-phospho-L-aspartate + ADP [RHEA:23776]
Step 2 of 3: aspartate-semialdehyde dehydrogenase (EC 1.2.1.11). Genes: asd (CHU95_17170, A0A255YUN7), asd (CHU95_16945, A0A255YVM6)
  L-aspartate 4-semialdehyde + phosphate + NADP(+) = 4-phospho-L-aspartate + NADPH + H(+) [RHEA:24284]

Sub-pathway: L-methionine from L-homocysteine (MetH route)
Step 1 of 1: methionine synthase (EC 2.1.1.13). Genes: CHU95_17630 (A0A255YW04)
  (6S)-5-methyl-5,6,7,8-tetrahydrofolate + L-homocysteine = (6S)-5,6,7,8-tetrahydrofolate + L-methionine [RHEA:11172]

Sub-pathway: O-acetyl-L-homoserine from L-homoserine
Step 1 of 1: homoserine O-acetyltransferase (EC 2.3.1.31). Genes: metXA (CHU95_08715, A0A255Z3P9)
  L-homoserine + acetyl-CoA = O-acetyl-L-homoserine + CoA [RHEA:13701]

Not placed at a step:
Other members. Genes: CHU95_14495 (A0A255YWH5)
